A KEGG organism pathway
Organism: Sporosarcina trichiuri (Prokaryotes > Bacteria > Bacilli > Sporosarcina)
Projected from a reference pathway through KEGG orthologs, so not all of it need apply to this organism.
Only part of this genome's gene assignments is listed here.

[Reactions]
  D-Ornithine <=> 5-Amino-2-oxopentanoic acid. D-Ornithine + 2-Oxo acid <=> 5-Amino-2-oxopentanoic acid + D-Amino acid (R02459, EC 2.6.1.21). Catalysed by D-alanine transaminase: dat (QWT68_02835).
  D-Arginine <=> 5-Guanidino-2-oxopentanoate. D-Arginine + 2-Oxo acid <=> 5-Guanidino-2-oxopentanoate + D-Amino acid (R02924, EC 2.6.1.21). Catalysed by D-alanine transaminase: dat.
  L-Alanine <=> D-Alanine (R00401, EC 5.1.1.1). Catalysed by alanine racemase: alr (QWT68_14170).
  D-Alanine <=> Pyruvate. D-Alanine + 2-Oxoglutarate <=> Pyruvate + D-Glutamate (R01148, EC 2.6.1.21). Catalysed by D-alanine transaminase: dat.
  D-Alanine <=> Pyruvate. D-Amino acid + Pyruvate <=> 2-Oxo acid + D-Alanine (R01344, EC 2.6.1.21). Catalysed by D-alanine transaminase: dat.
  D-Glutamate => UDP-N-acetylmuramoyl-L-alanyl-D-glutamate. ATP + UDP-N-acetylmuramoyl-L-alanine + D-Glutamate <=> ADP + Orthophosphate + UDP-N-acetylmuramoyl-L-alanyl-D-glutamate (R02783, EC 6.3.2.9). Catalysed by UDP-N-acetylmuramoylalanine--D-glutamate ligase: murD (QWT68_07480).
  L-Glutamate <=> D-Glutamate (R00260, EC 5.1.1.3). Catalysed by glutamate racemase: murI (QWT68_03420).
  D-Phenylalanine <=> Phenylpyruvate. D-Phenylalanine + 2-Oxoglutarate <=> Phenylpyruvate + D-Glutamate (R01582, EC 2.6.1.21). Catalysed by D-alanine transaminase: dat.
  meso-2,6-Diaminoheptanedioate => L-Lysine. meso-2,6-Diaminoheptanedioate <=> L-Lysine + CO2 (R00451, EC 4.1.1.20). Catalysed by diaminopimelate decarboxylase: lysA (QWT68_06515).
  D-Lysine => 6-Amino-2-oxohexanoate. D-Lysine + 2-Oxo acid <=> 6-Amino-2-oxohexanoate + D-Amino acid (R02851, EC 2.6.1.21). Catalysed by D-alanine transaminase: dat.

The pathway described above: D-Amino acid metabolism - Sporosarcina trichiuri
KEGG pathway strb00470
Class: Metabolism > Metabolism of other amino acids
